AGORA2 Corynebacterium pseudodiphtheriticum ERR2221235: Pentose phosphate pathway
Organism: Corynebacterium pseudodiphtheriticum ERR2221235
14 reactions and 11 genes.

- 2-deoxy-D-ribose 5-phosphate(2-) <=> Acetaldehyde + Glyceraldehyde 3-phosphate in the cytosol. 2-Deoxy-D-ribose-5-phosphate acetaldehyde-lyase (EC 4.1.2.4), encoded by ERR2221235.contigs.RAST.CDS.504. MetaNetX MNXR50871.
- alpha-D-Ribose 5-phosphate + D-xylulose 5-phosphate(2-) <=> Glyceraldehyde 3-phosphate + Sedoheptulose 7-phosphate in the cytosol. Transketolase (EC 2.2.1.1), encoded by ERR2221235.contigs.RAST.CDS.2108. MetaNetX MNXR104868.
- D-Erythrose 4-phosphate + D-xylulose 5-phosphate(2-) <=> D-Fructose 6-phosphate + Glyceraldehyde 3-phosphate in the cytosol. Transketolase (EC 2.2.1.1), encoded by ERR2221235.contigs.RAST.CDS.2108. KEGG R01830; MetaNetX MNXR104869.
- ATP + Sedoheptulose 7-phosphate => ADP + H+ + Sedoheptulose 1,7-bisphosphate in the cytosol. ATPSedoheptulose 7-phosphate 1-phosphotransferase (EC 2.7.1.11), encoded by ERR2221235.contigs.RAST.CDS.1848. MetaNetX MNXR4174.
- Sedoheptulose 1,7-bisphosphate <=> Dihydroxyacetone phosphate + D-Erythrose 4-phosphate in the cytosol. Sedoheptulose 1,7-bisphosphate D-glyceraldehyde-3-phosphate-lyase (EC 4.1.2.13), encoded by ERR2221235.contigs.RAST.CDS.1354. MetaNetX MNXR2186.
- beta-D-glucose 6-phosphate + NADP+ <=> 6-phospho-D-glucono-1,5-lactone + H+ + NADPH in the cytosol. beta-D-Glucose-6-phosphateNADP+ 1-oxoreductase (EC 1.1.1.49), encoded by ERR2221235.contigs.RAST.CDS.2109. MetaNetX MNXR2456.
- 6-phospho-D-glucono-1,5-lactone + H2O => 6-Phospho-D-gluconate + H+ in the cytosol. 6-Phosphogluconolactonase (EC 3.1.1.31), encoded by ERR2221235.contigs.RAST.CDS.2111. Rhea 12559; KEGG R02035; MetaNetX MNXR102539.
- 6-Phospho-D-gluconate + NADP+ => CO2 + NADPH + D-ribulose 5-phosphate(2-) in the cytosol. Phosphogluconate Dehydrogenase (EC 1.1.1.351, 1.1.1.44), encoded by ERR2221235.contigs.RAST.CDS.2038. Rhea 10119; KEGG R01528; MetaNetX MNXR100389.
- D-ribulose 5-phosphate(2-) <=> D-xylulose 5-phosphate(2-) in the cytosol. Ribulose 5-Phosphate 3-Epimerase (EC 5.1.3.1), encoded by ERR2221235.contigs.RAST.CDS.2126. KEGG R01529; MetaNetX MNXR104083.
- alpha-D-Ribose 5-phosphate <=> D-ribulose 5-phosphate(2-) in the cytosol. Ribose-5-Phosphate Isomerase (EC 5.3.1.6), encoded by ERR2221235.contigs.RAST.CDS.554. MetaNetX MNXR104084.
- 6-Phospho-D-gluconate + NAD+ => CO2 + NADH + D-ribulose 5-phosphate(2-) in the cytosol. phosphogluconate dehydrogenase, NAD-dependent, encoded by ERR2221235.contigs.RAST.CDS.2038. MetaNetX MNXR22552.
- D-Glucose 6-phosphate + NADP+ => 6-phospho-D-glucono-1,5-lactone + H+ + NADPH in the cytosol. glucose 6-phosphate dehydrogenase, encoded by ERR2221235.contigs.RAST.CDS.2109.
- ATP + D-gluconate => 6-Phospho-D-gluconate + ADP + H+ in the cytosol. gluconokinase (EC 2.7.1.12), encoded by ERR2221235.contigs.RAST.CDS.747. Rhea 19436; KEGG R01737; MetaNetX MNXR100390.
- ATP + alpha-D-Ribose 5-phosphate <=> AMP + H+ + 5-Phospho-alpha-D-ribose 1-diphosphate in the cytosol. Phosphoribosylpyrophosphate Synthetase (EC 2.7.6.1), encoded by ERR2221235.contigs.RAST.CDS.2005. MetaNetX MNXR103215.